# RNA processing > pre-mRNA splicing > U6-associated LSm accessory ribonucleoprotein complex > component LSm4

Organism: Tripterygium wilfordii
Source: MapMan bin assignment (PLAZA 5.0)

Genes assigned to this bin (2):
- TWI59G0539
- TWI14G0261

Identifier: 16.2.3.4
Parent bin: RNA processing > pre-mRNA splicing > U6-associated LSm accessory ribonucleoprotein complex
